Terpenoid backbone biosynthesis in Nocardia blacklockiae
Subsystem of 480036.3 (emmamglass/ProbioticsAndWomensHealth), a genome-scale metabolic model of Nocardia blacklockiae. It holds 16 reactions and 27 genes.
The model file names no subsystems; reactions are grouped by the subsystem or pathway that their identifiers have in BiGG, VMH, KEGG or MetaCyc, so a group may be only a fragment of its pathway.
The model names genes by KEGG entries, such as nbr:O3I_033235. These are probably homologs, not this organism's own genes.

1. Atp:(R)-5-Phosphomevalonate Phosphotransferase, EC 2.7.4.2
   5-phosphomevalonate + ATP + H+ <=> 5-diphosphomevalonate + ADP  (cytosol)
   Genes: nbr:O3I_033235 or nah:F5544_24675

2. Atp:(R)-5-Diphosphomevalonate Carboxy-Lyase (Adding Atp; Isopentenyl-Diphosphate-Forming), EC 4.1.1.33
   5-diphosphomevalonate + ATP => Isopentenyldiphosphate + ADP + Phosphate + CO2  (cytosol)
   Genes: nbr:O3I_033240 or nfa:NFA_22080

3. (2E,6E)-farnesyl diphosphate synthase, EC 2.5.1.10
   Isopentenyldiphosphate + Geranyldiphosphate => PPi + H+ + Farnesyldiphosphate  (cytosol)
   Genes: nbr:O3I_014245 or nno:NONO_c38580 or nno:NONO_c23490 or ntp:CRH09_23900

4. Trans,Trans-Farnesyl-Diphosphate:Isopentenyl-Diphosphate Farnesyltranstransferase, EC 2.5.1.29
   Isopentenyldiphosphate + Farnesyldiphosphate => Geranylgeranyl diphosphate + PPi + H+  (cytosol)
   Genes: nbr:O3I_014245 or nno:NONO_c38580 or nno:NONO_c23490 or ntp:CRH09_23900

5. Heppp Synthase, EC 2.5.1.30
   4 Isopentenyldiphosphate + Farnesyldiphosphate => all-trans-Heptaprenyl diphosphate + 4 PPi + 4 H+  (cytosol)
   Genes: rrt:4535765_03644 or ntp:CRH09_36655

6. (2E,6E)-farnesyl diphosphate synthetase, EC 2.5.1.1
   DMAPP + Isopentenyldiphosphate => PPi + H+ + Geranyldiphosphate  (cytosol)
   Genes: nbr:O3I_014245 or nno:NONO_c38580 or nno:NONO_c23490 or ntp:CRH09_23900

7. Z-farnesyl diphosphate synthase, EC 2.5.1.68
   Isopentenyldiphosphate + Geranyldiphosphate => (2Z,6E)-Farnesyl diphosphate + PPi + H+  (cytosol)
   Genes: fre:Franean1_3075 or ntp:CRH09_34060

8. Isopentenylpyrophosphate Isomerase, EC 5.3.3.2
   Isopentenyldiphosphate <=> DMAPP  (cytosol)
   Genes: nad:NCTC11293_00432 or nfr:ERS450000_01888 or dsx:GD604_09880 or nah:F5544_16840

9. Di-Trans,Poly-Cis-Decaprenyl-Diphosphate:Isopentenyl-Diphosphate, EC 2.5.1.31
   trans,trans,cis-Geranylgeranyl diphosphate + 7 Isopentenyldiphosphate => 7 PPi + 7 H+ + Bactoprenyl diphosphate  (cytosol)
   Genes: ntp:CRH09_10970

10. 2-C-methyl-D-erythritol 2,4-cyclodiphosphate synthase, EC 4.6.1.12
   2-C-methyl-D-erythritol2-4-cyclodiphosphate + CMP => 2-phospho-4--cytidine5-diphospho-2-C-methyl-D-erythritol  (cytosol)
   Genes: nbr:O3I_002465

11. Cdp-Me Kinase, EC 2.7.1.148
   4--cytidine5-diphospho-2-C-methyl-D-erythritol + ATP <=> ADP + H+ + 2-phospho-4--cytidine5-diphospho-2-C-methyl-D-erythritol  (cytosol)
   Genes: nah:F5544_39600

12. (R)-Mevalonate:NADP+ oxidoreductase (CoA acylating), EC 1.1.1.34
   Mevalonic acid + 2 NADP + CoA <=> HMG-CoA + 2 NADPH + 2 H+  (cytosol)
   Genes: mvs:MVIS_1670 or nbr:O3I_033255 or nah:F5544_04350

13. 1-Deoxy-D-xylulose-5-phosphate isomeroreductase, EC 1.1.1.267
   2-C-methyl-D-erythritol4-phosphate + NADP <=> NADPH + H+ + 1-deoxy-D-xylulose5-phosphate  (cytosol)
   Genes: nno:NONO_c55470

14. (E)-4-hydroxy-3-methylbut-2-en-1-yl-diphosphate:oxidized ferredoxin, EC 1.17.7.1
   2 H+ + 2-C-methyl-D-erythritol2-4-cyclodiphosphate + 2 Reducedferredoxin <=> H2O + 1-Hydroxy-2-methyl-2-butenyl 4-diphosphate + 2 Oxidizedferredoxin  (cytosol)
   Genes: nno:NONO_c55410

15. (E)-4-hydroxy-3-methylbut-2-en-1-yl diphosphate reductase, EC 1.17.1.2
   1-Hydroxy-2-methyl-2-butenyl 4-diphosphate + NADH + H+ => H2O + NAD + DMAPP  (cytosol)
   Genes: mtho:MOTHE_c13140 or nno:NONO_c65310 or ntp:CRH09_23910

16. (E)-4-hydroxy-3-methylbut-2-en-1-yl diphosphate reductase, EC 1.17.1.2
   NADPH + H+ + 1-Hydroxy-2-methyl-2-butenyl 4-diphosphate => H2O + NADP + Isopentenyldiphosphate  (cytosol)
   Genes: mtho:MOTHE_c13140 or nno:NONO_c65310 or ntp:CRH09_23910

Genes: nbr:O3I_033235, nah:F5544_24675, nbr:O3I_002465, nbr:O3I_014245, nno:NONO_c38580, nno:NONO_c23490, ntp:CRH09_23900, mvs:MVIS_1670, nbr:O3I_033255, nah:F5544_04350, nad:NCTC11293_00432, nfr:ERS450000_01888, dsx:GD604_09880, nah:F5544_16840, mtho:MOTHE_c13140, nno:NONO_c65310, ntp:CRH09_23910, fre:Franean1_3075, ntp:CRH09_34060, rrt:4535765_03644, ntp:CRH09_36655, nno:NONO_c55470, nno:NONO_c55410, ntp:CRH09_10970, nbr:O3I_033240, nfa:NFA_22080, nah:F5544_39600